Organism: Malus domestica
Source: MapMan bin assignment (PLAZA 5.0)

Genes assigned to this bin (9):
MD02G1191100, MD02G1191300, MD05G1110400, MD05G1110500, MD08G1075600, MD10G1114000, MD15G1063000, MD15G1063100, MD15G1302500

MapMan bin: Amino acid metabolism > biosynthesis > pyruvate family > pyruvate-derived amino acids > valine/leucine/isoleucine aminotransferase
Identifier: 4.1.3.2.4
Parent bin: Amino acid metabolism > biosynthesis > pyruvate family > pyruvate-derived amino acids
